Pathway: Purine metabolism - Micromonospora sp. HM134
KEGG pathway mich00230
Organism: Micromonospora sp. HM134 (Prokaryotes > Bacteria > Actinomycetota > Micromonospora)
The steps and any description are KEGG's general ones. This genome's genes are matched to them by orthology.
Class: Metabolism > Nucleotide metabolism

De novo purine biosynthesis, PRPP + glutamine => IMP (module M00048, complete in this genome)
Step 1: 5-Phospho-alpha-D-ribose 1-diphosphate + L-Glutamine => 5-Phosphoribosylamine. 5-Phosphoribosylamine + Diphosphate + L-Glutamate <=> L-Glutamine + 5-Phospho-alpha-D-ribose 1-diphosphate + H2O (R01072, EC 2.4.2.14). Catalysed by amidophosphoribosyltransferase: FJK98_00990.
Step 2: 5-Phosphoribosylamine => 5'-Phosphoribosylglycinamide. ATP + 5-Phosphoribosylamine + Glycine <=> ADP + Orthophosphate + 5'-Phosphoribosylglycinamide (R04144, EC 6.3.4.13). Catalysed by phosphoribosylamine---glycine ligase: purD (FJK98_00865).
Step 3: 5'-Phosphoribosylglycinamide => 5'-Phosphoribosyl-N-formylglycinamide. 10-Formyltetrahydrofolate + 5'-Phosphoribosylglycinamide <=> Tetrahydrofolate + 5'-Phosphoribosyl-N-formylglycinamide (R04325, EC 2.1.2.2). Catalysed by phosphoribosylglycinamide formyltransferase 1: FJK98_28240.
Step 4: 5'-Phosphoribosyl-N-formylglycinamide => 2-(Formamido)-N1-(5'-phosphoribosyl)acetamidine. ATP + 5'-Phosphoribosyl-N-formylglycinamide + L-Glutamine + H2O <=> ADP + Orthophosphate + 2-(Formamido)-N1-(5'-phosphoribosyl)acetamidine + L-Glutamate (R04463, EC 6.3.5.3). Catalysed by phosphoribosylformylglycinamidine synthase subunit PurS: purS (FJK98_00960); phosphoribosylformylglycinamidine synthase subunit PurQ / glutaminase: purQ (FJK98_00965); phosphoribosylformylglycinamidine synthase subunit PurL: purL (FJK98_00970).
Step 5: 2-(Formamido)-N1-(5'-phosphoribosyl)acetamidine => Aminoimidazole ribotide. ATP + 2-(Formamido)-N1-(5'-phosphoribosyl)acetamidine <=> ADP + Orthophosphate + Aminoimidazole ribotide (R04208, EC 6.3.3.1). Catalysed by phosphoribosylformylglycinamidine cyclo-ligase: FJK98_00995.
Step 6: Aminoimidazole ribotide => 5-Carboxyamino-1-(5-phospho-D-ribosyl)imidazole. ATP + Aminoimidazole ribotide + HCO3- <=> ADP + Orthophosphate + 5-Carboxyamino-1-(5-phospho-D-ribosyl)imidazole (R07404, EC 6.3.4.18). Catalysed by 5-(carboxyamino)imidazole ribonucleotide synthase: FJK98_04975.
Step 7: 5-Carboxyamino-1-(5-phospho-D-ribosyl)imidazole <=> 1-(5-Phospho-D-ribosyl)-5-amino-4-imidazolecarboxylate (R07405, EC 5.4.99.18). Catalysed by 5-(carboxyamino)imidazole ribonucleotide mutase: purE (FJK98_04980).
Step 8: 1-(5-Phospho-D-ribosyl)-5-amino-4-imidazolecarboxylate <=> 1-(5'-Phosphoribosyl)-5-amino-4-(N-succinocarboxamide)-imidazole. ATP + 1-(5-Phospho-D-ribosyl)-5-amino-4-imidazolecarboxylate + L-Aspartate <=> ADP + Orthophosphate + 1-(5'-Phosphoribosyl)-5-amino-4-(N-succinocarboxamide)-imidazole (R04591, EC 6.3.2.6). Catalysed by phosphoribosylaminoimidazole-succinocarboxamide synthase: FJK98_27665.
Step 9: 1-(5'-Phosphoribosyl)-5-amino-4-(N-succinocarboxamide)-imidazole <=> 1-(5'-Phosphoribosyl)-5-amino-4-imidazolecarboxamide. 1-(5'-Phosphoribosyl)-5-amino-4-(N-succinocarboxamide)-imidazole <=> Fumarate + 1-(5'-Phosphoribosyl)-5-amino-4-imidazolecarboxamide (R04559, EC 4.3.2.2). Catalysed by adenylosuccinate lyase: FJK98_00945.
Step 10: 1-(5'-Phosphoribosyl)-5-amino-4-imidazolecarboxamide => 1-(5'-Phosphoribosyl)-5-formamido-4-imidazolecarboxamide. 10-Formyltetrahydrofolate + 1-(5'-Phosphoribosyl)-5-amino-4-imidazolecarboxamide <=> Tetrahydrofolate + 1-(5'-Phosphoribosyl)-5-formamido-4-imidazolecarboxamide (R04560, EC 2.1.2.3). Catalysed by phosphoribosylaminoimidazolecarboxamide formyltransferase / IMP cyclohydrolase: purH (FJK98_28235).
Step 11: 1-(5'-Phosphoribosyl)-5-formamido-4-imidazolecarboxamide <=> IMP. IMP + H2O <=> 1-(5'-Phosphoribosyl)-5-formamido-4-imidazolecarboxamide (R01127, EC 3.5.4.10). Catalysed by phosphoribosylaminoimidazolecarboxamide formyltransferase / IMP cyclohydrolase: purH.

Guanine ribonucleotide biosynthesis, IMP => GDP,GTP (module M00050, complete in this genome)
Step 1: IMP => Xanthosine 5'-phosphate. IMP + NAD+ + H2O <=> Xanthosine 5'-phosphate + NADH + H+ (R01130, EC 1.1.1.205). Catalysed by IMP dehydrogenase: FJK98_28400, guaB (FJK98_28405).
Step 2: Xanthosine 5'-phosphate => GMP. ATP + Xanthosine 5'-phosphate + Ammonia <=> AMP + Diphosphate + GMP (R01230, EC 6.3.5.2). Catalysed by GMP synthase (glutamine-hydrolysing): guaA (FJK98_28380). Alternatively: ATP + Xanthosine 5'-phosphate + L-Glutamine + H2O <=> AMP + Diphosphate + GMP + L-Glutamate (R01231, EC 6.3.5.2). Catalysed by GMP synthase (glutamine-hydrolysing): guaA.
Step 3: GMP <=> GDP. ATP + GMP <=> ADP + GDP (R00332, EC 2.7.4.8). Catalysed by guanylate kinase: FJK98_10975.
Step 4: GDP <=> GTP. ATP + GDP <=> ADP + GTP (R00330, EC 2.7.4.6). Catalysed by nucleoside-diphosphate kinase: FJK98_25910.

Adenine ribonucleotide biosynthesis, IMP => ADP,ATP (module M00049, complete in this genome)
Step 1: IMP => N6-(1,2-Dicarboxyethyl)-AMP. GTP + IMP + L-Aspartate <=> GDP + Orthophosphate + N6-(1,2-Dicarboxyethyl)-AMP (R01135, EC 6.3.4.4). Catalysed by adenylosuccinate synthase: FJK98_00900, FJK98_00855.
Step 2: N6-(1,2-Dicarboxyethyl)-AMP => AMP. N6-(1,2-Dicarboxyethyl)-AMP <=> Fumarate + AMP (R01083, EC 4.3.2.2). Catalysed by adenylosuccinate lyase: FJK98_00945.
Step 3: AMP <=> ADP. ATP + AMP <=> 2 ADP (R00127, EC 2.7.4.3). Catalysed by adenylate kinase: FJK98_28800.
Step 4: ADP <=> ATP. ATP + NDP <=> ADP + Nucleoside triphosphate (R00331, EC 2.7.4.6). Catalysed by nucleoside-diphosphate kinase: FJK98_25910.

Deoxyribonucleotide biosynthesis, ADP/GDP/CDP/UDP => dATP/dGTP/dCTP/dUTP (module M00053, complete in this genome)
Step 1: ADP => dADP. dADP + Thioredoxin disulfide + H2O <=> Thioredoxin + ADP (R02017, EC 1.17.4.1). Catalysed by ribonucleoside-diphosphate reductase alpha chain: FJK98_13740, FJK98_08225; ribonucleoside-diphosphate reductase beta chain: FJK98_12975, FJK98_13735.
Step 2: dADP <=> dATP. ATP + dADP <=> ADP + dATP (R01137, EC 2.7.4.6). Catalysed by nucleoside-diphosphate kinase: FJK98_25910.
Step 3: New starting compound: GDP => dGDP. dGDP + Thioredoxin disulfide + H2O <=> GDP + Thioredoxin (R02019, EC 1.17.4.1). Catalysed by ribonucleoside-diphosphate reductase alpha chain: FJK98_13740, FJK98_08225; ribonucleoside-diphosphate reductase beta chain: FJK98_12975, FJK98_13735.
Step 4: dGDP <=> dGTP. ATP + dGDP <=> ADP + dGTP (R01857, EC 2.7.4.6). Catalysed by nucleoside-diphosphate kinase: FJK98_25910.
Step 5: New starting compound: CDP => dCDP. dCDP + Thioredoxin disulfide + H2O <=> Thioredoxin + CDP (R02024, EC 1.17.4.1). Catalysed by ribonucleoside-diphosphate reductase alpha chain: FJK98_13740, FJK98_08225; ribonucleoside-diphosphate reductase beta chain: FJK98_12975, FJK98_13735.
Step 6: dCDP => dCTP. ATP + dCDP <=> ADP + dCTP (R02326, EC 2.7.4.6). Catalysed by nucleoside-diphosphate kinase: FJK98_25910.
Step 7: New starting compound: UDP => dUDP. dUDP + Thioredoxin disulfide + H2O <=> Thioredoxin + UDP (R02018, EC 1.17.4.1). Catalysed by ribonucleoside-diphosphate reductase alpha chain: FJK98_13740, FJK98_08225; ribonucleoside-diphosphate reductase beta chain: FJK98_12975, FJK98_13735.
Step 8: dUDP => dUTP. ATP + dUDP <=> ADP + dUTP (R02331, EC 2.7.4.6). Catalysed by nucleoside-diphosphate kinase: FJK98_25910.

Adenine ribonucleotide degradation, AMP => Urate (module M00958, partly present)
Step 1: AMP => IMP. Reaction R00181. No gene is listed for this step.
Step 2: IMP => Inosine. IMP + H2O <=> Inosine + Orthophosphate (R01126, EC 3.1.3.5). Catalysed by 5'-nucleotidase: FJK98_28295; 5'-nucleotidase: FJK98_22700.
Step 3: From the substrate of step 1: AMP => Adenosine. AMP + H2O <=> Adenosine + Orthophosphate (R00183, EC 3.1.3.5). Catalysed by 5'-nucleotidase: FJK98_28295; 5'-nucleotidase: FJK98_22700.
Step 4: Adenosine => Inosine. Adenosine + H2O <=> Inosine + Ammonia (R01560, EC 3.5.4.4). Catalysed by adenosine deaminase: FJK98_04230.
Step 5: Inosine <=> Hypoxanthine. Inosine + Orthophosphate <=> Hypoxanthine + alpha-D-Ribose 1-phosphate (R01863, EC 2.4.2.1). Catalysed by purine-nucleoside phosphorylase: deoD (FJK98_31115).
Step 6: Hypoxanthine => Xanthine. Reaction R01768 or R01769. No gene is listed for this step.
Step 7: Xanthine => Urate. Reaction R02103 or R02107. No gene is listed for this step.

Guanine ribonucleotide degradation, GMP => Urate (module M00959, partly present)
Step 1: GMP => Guanosine. GMP + H2O <=> Guanosine + Orthophosphate (R01227, EC 3.1.3.5). Catalysed by 5'-nucleotidase: FJK98_28295; 5'-nucleotidase: FJK98_22700.
Step 2: Guanosine <=> Guanine. Guanosine + Orthophosphate <=> Guanine + alpha-D-Ribose 1-phosphate (R02147, EC 2.4.2.1). Catalysed by purine-nucleoside phosphorylase: deoD.
Step 3: Guanine => Xanthine. Reaction R01676. No gene is listed for this step.
Step 4: Xanthine => Urate. Reaction R02103 or R02107. No gene is listed for this step.

Further reactions
- D-Ribose 5-phosphate => 5-Phospho-alpha-D-ribose 1-diphosphate. ATP + D-Ribose 5-phosphate <=> AMP + 5-Phospho-alpha-D-ribose 1-diphosphate (R01049, EC 2.7.6.1). Catalysed by ribose-phosphate pyrophosphokinase: FJK98_27515, FJK98_04080.
- 1-(5'-Phosphoribosyl)-5-amino-4-imidazolecarboxamide <=> 5-Amino-4-imidazolecarboxyamide. 1-(5'-Phosphoribosyl)-5-amino-4-imidazolecarboxamide + Diphosphate <=> 5-Amino-4-imidazolecarboxyamide + 5-Phospho-alpha-D-ribose 1-diphosphate (R04378, EC 2.4.2.7). Catalysed by adenine phosphoribosyltransferase: FJK98_10730, FJK98_00500.
- Hypoxanthine => IMP. IMP + Diphosphate <=> Hypoxanthine + 5-Phospho-alpha-D-ribose 1-diphosphate (R01132, EC 2.4.2.8). Catalysed by hypoxanthine phosphoribosyltransferase: hpt (FJK98_30580).
- Adenine <=> Deoxyadenosine. Deoxyadenosine + Orthophosphate <=> Adenine + 2-Deoxy-D-ribose 1-phosphate (R02557, EC 2.4.2.1). Catalysed by purine-nucleoside phosphorylase: deoD.
- dAMP <=> dADP. ATP + dAMP <=> ADP + dADP (R01547, EC 2.7.4.3). Catalysed by adenylate kinase: FJK98_28800.
- dAMP <=> Deoxyadenosine. dAMP + H2O <=> Deoxyadenosine + Orthophosphate (R02088, EC 3.1.3.5). Catalysed by 5'-nucleotidase: FJK98_28295; 5'-nucleotidase: FJK98_22700.
- Deoxyadenosine => Deoxyinosine. Deoxyadenosine + H2O <=> Deoxyinosine + Ammonia (R02556, EC 3.5.4.4). Catalysed by adenosine deaminase: FJK98_04230.
- Deoxyinosine <=> Hypoxanthine. Deoxyinosine + Orthophosphate <=> Hypoxanthine + 2-Deoxy-D-ribose 1-phosphate (R02748, EC 2.4.2.1). Catalysed by purine-nucleoside phosphorylase: deoD.
- AMP <=> Adenine. AMP + Diphosphate <=> Adenine + 5-Phospho-alpha-D-ribose 1-diphosphate (R00190, EC 2.4.2.7). Catalysed by adenine phosphoribosyltransferase: FJK98_10730, FJK98_00500.
- Adenosine <=> AMP. ATP + Adenosine <=> ADP + AMP (R00185, EC 2.7.1.20). Catalysed by adenosine kinase: FJK98_24280.
- Adenosine <=> Adenine. Adenosine + Orthophosphate <=> Adenine + alpha-D-Ribose 1-phosphate (R01561, EC 2.4.2.1). Catalysed by purine-nucleoside phosphorylase: deoD.
- Xanthine => Xanthosine 5'-phosphate. Xanthosine 5'-phosphate + Diphosphate <=> Xanthine + 5-Phospho-alpha-D-ribose 1-diphosphate (R02142, EC 2.4.2.8). Catalysed by hypoxanthine phosphoribosyltransferase: hpt.
- Xanthosine 5'-phosphate => Xanthosine. Xanthosine 5'-phosphate + H2O <=> Xanthosine + Orthophosphate (R02719, EC 3.1.3.5). Catalysed by 5'-nucleotidase: FJK98_28295; 5'-nucleotidase: FJK98_22700.
- Xanthosine <=> Xanthine. Xanthosine + Orthophosphate <=> Xanthine + alpha-D-Ribose 1-phosphate (R02297, EC 2.4.2.1). Catalysed by purine-nucleoside phosphorylase: deoD.
- Urea => HCO3- + Ammonia. Urea + 2 H2O <=> HCO3- + 2 Ammonia (R13420, EC 3.5.1.5). Catalysed by urease subunit alpha: FJK98_18765; urease subunit beta: FJK98_18770; urease subunit gamma: FJK98_18775.
- ADP => P1,P4-Bis(5'-adenosyl)tetraphosphate. ADP + ATP <=> Orthophosphate + P1,P4-Bis(5'-adenosyl)tetraphosphate (R00126, EC 2.7.7.53). Catalysed by ATP adenylyltransferase: FJK98_10565.
- ATP => 3',5'-Cyclic AMP. ATP <=> 3',5'-Cyclic AMP + Diphosphate (R00089, EC 4.6.1.1). Catalysed by adenylate cyclase, class 2: cyaB (FJK98_31755).
- GMP => IMP. IMP + Ammonia + NADP+ <=> GMP + NADPH + H+ (R01134, EC 1.7.1.7). Catalysed by GMP reductase: FJK98_04435.
- Guanine => GMP. GMP + Diphosphate <=> Guanine + 5-Phospho-alpha-D-ribose 1-diphosphate (R01229, EC 2.4.2.8). Catalysed by hypoxanthine phosphoribosyltransferase: hpt.
- dGTP => dGMP. dGTP + H2O <=> dGMP + Diphosphate (R01855, EC 3.6.1.-). Catalysed by XTP/dITP diphosphohydrolase: rdgB (FJK98_05920).
- dGMP <=> Deoxyguanosine. dGMP + H2O <=> Deoxyguanosine + Orthophosphate (R01968, EC 3.1.3.5). Catalysed by 5'-nucleotidase: FJK98_28295; 5'-nucleotidase: FJK98_22700.
- dGMP <=> dGDP. ATP + dGMP <=> ADP + dGDP (R02090, EC 2.7.4.8). Catalysed by guanylate kinase: FJK98_10975.
- N6-Succino-2-amino-2'-deoxyadenylate => dZMP. N6-Succino-2-amino-2'-deoxyadenylate <=> dZMP + Fumarate (R12851, EC 4.3.2.2). Catalysed by adenylosuccinate lyase: FJK98_00945.
- dZMP => dZDP. dZMP + ATP <=> dZDP + ADP (R12852, EC 2.7.4.8). Catalysed by guanylate kinase: FJK98_10975.
- dZDP => dZTP. dZDP + ATP <=> dZTP + ADP (R12853, EC 2.7.4.6). Catalysed by nucleoside-diphosphate kinase: FJK98_25910.
- Deoxyguanosine <=> Guanine. Deoxyguanosine + Orthophosphate <=> Guanine + 2-Deoxy-D-ribose 1-phosphate (R01969, EC 2.4.2.1). Catalysed by purine-nucleoside phosphorylase: deoD.
- dGTP => Deoxyguanosine. dGTP + H2O <=> Deoxyguanosine + Triphosphate (R01856, EC 3.1.5.1). Catalysed by dGTPase: FJK98_25470, dgt (FJK98_10005).
- GTP => Guanosine 3'-diphosphate 5'-triphosphate. ATP + GTP <=> AMP + Guanosine 3'-diphosphate 5'-triphosphate (R00429, EC 2.7.6.5). Catalysed by GTP diphosphokinase / guanosine-3',5'-bis(diphosphate) 3'-diphosphatase: FJK98_10735, FJK98_24180.
- Guanosine 3'-diphosphate 5'-triphosphate <=> Guanosine 3',5'-bis(diphosphate). Guanosine 3'-diphosphate 5'-triphosphate + H2O <=> Guanosine 3',5'-bis(diphosphate) + Orthophosphate (R03409, EC 3.6.1.11, 3.6.1.40). Catalysed by exopolyphosphatase / guanosine-5'-triphosphate,3'-diphosphate pyrophosphatase: FJK98_29525, FJK98_04780.
- Guanosine 3',5'-bis(diphosphate) <=> GDP. Guanosine 3',5'-bis(diphosphate) + H2O <=> GDP + Diphosphate (R00336, EC 3.1.7.2). Catalysed by GTP diphosphokinase / guanosine-3',5'-bis(diphosphate) 3'-diphosphatase: FJK98_10735, FJK98_24180.
- GTP => 3',5'-Cyclic GMP. GTP <=> 3',5'-Cyclic GMP + Diphosphate (R00434, EC 4.6.1.1). Catalysed by adenylate cyclase, class 2: cyaB.
- IDP <=> ITP. ATP + IDP <=> ADP + ITP (R00722, EC 2.7.4.6). Catalysed by nucleoside-diphosphate kinase: FJK98_25910.
- ITP => IMP. ITP + H2O <=> IMP + Diphosphate (R00720, EC 3.6.1.66). Catalysed by XTP/dITP diphosphohydrolase: rdgB.
- alpha-D-Ribose 1-phosphate <=> D-Ribose 5-phosphate (R01057, EC 5.4.2.2). Catalysed by phosphoglucomutase: FJK98_09885.
- XTP => Xanthosine 5'-phosphate. XTP + H2O <=> Xanthosine 5'-phosphate + Diphosphate (R02720, EC 3.6.1.66). Catalysed by XTP/dITP diphosphohydrolase: rdgB.
- dIDP <=> dITP. ATP + dIDP <=> ADP + dITP (R03530, EC 2.7.4.6). Catalysed by nucleoside-diphosphate kinase: FJK98_25910.
- dITP => 2'-Deoxyinosine 5'-phosphate. dITP + H2O <=> 2'-Deoxyinosine 5'-phosphate + Diphosphate (R03531, EC 3.6.1.66). Catalysed by XTP/dITP diphosphohydrolase: rdgB.
- 2',3'-Cyclic AMP => 3'-AMP. 2',3'-Cyclic AMP + H2O <=> 3'-AMP (R03537, EC 3.1.4.16). Catalysed by 2',3'-cyclic-nucleotide 2'-phosphodiesterase / 3'-nucleotidase: FJK98_17460.
- 3'-AMP => Adenosine. 3'-AMP + H2O <=> Adenosine + Orthophosphate (R01562, EC 3.1.3.6). Catalysed by 2',3'-cyclic-nucleotide 2'-phosphodiesterase / 3'-nucleotidase: FJK98_17460.
- 2',3'-Cyclic GMP => Guanosine 3'-phosphate. 2',3'-Cyclic GMP + H2O <=> Guanosine 3'-phosphate (R05135, EC 3.1.4.16). Catalysed by 2',3'-cyclic-nucleotide 2'-phosphodiesterase / 3'-nucleotidase: FJK98_17460.
- Guanosine 3'-phosphate => Guanosine. Guanosine 3'-phosphate + H2O <=> Guanosine + Orthophosphate (R02148, EC 3.1.3.6). Catalysed by 2',3'-cyclic-nucleotide 2'-phosphodiesterase / 3'-nucleotidase: FJK98_17460.
- Sulfate => Adenylyl sulfate. ATP + Sulfate <=> Diphosphate + Adenylyl sulfate (R00529, EC 2.7.7.4). Catalysed by sulfate adenylyltransferase subunit 1: FJK98_14045, cysN (FJK98_04105), FJK98_14585; sulfate adenylyltransferase subunit 2: cysD (FJK98_14040), cysD (FJK98_14590), cysD (FJK98_04100); sulfate adenylyltransferase: cysC (FJK98_28175).
- Adenylyl sulfate => P1,P4-Bis(5'-adenosyl)tetraphosphate. Adenylyl sulfate + ATP <=> Sulfate + P1,P4-Bis(5'-adenosyl)tetraphosphate (R01618, EC 2.7.7.53). Catalysed by ATP adenylyltransferase: FJK98_10565.

Compounds on the reference map, across all species
ATP; ADP; CO2; Ammonia; AMP; GDP; Glycine; DNA; GTP; RNA; Glyoxylate; 3'-Phosphoadenylyl sulfate; Adenosine 3',5'-bisphosphate; Sulfate; L-Glutamine; ITP; Urea; IDP; D-Ribose 5-phosphate; 5-Phospho-alpha-D-ribose 1-diphosphate; IMP; dATP; GMP; Adenine; Carbamoyl phosphate; dADP; Oxalate; Adenosine; Adenylyl sulfate; Guanine; Hypoxanthine; dGTP; HCO3-; Inosine; ADP-ribose; Deoxyguanosine; dAMP; dGDP; dGMP; Urate; Xanthine; Guanosine; Allantoate; Deoxyadenosine; 3',5'-Cyclic AMP; (S)-Ureidoglycolate; alpha-D-Ribose 1-phosphate; Xanthosine 5'-phosphate; XTP; Oxalureate; 3',5'-Cyclic GMP; Guanosine 3',5'-bis(diphosphate); P1,P4-Bis(5'-adenosyl)tetraphosphate; P1,P4-Bis(5'-guanosyl) tetraphosphate; dIDP; dITP; 3'-AMP; Oxamate; Xanthosine; (S)-Ureidoglycine; (R)(-)-Allantoin; (S)-Allantoin; 2',3'-Cyclic AMP; N-Formiminoglycine; 5-Phosphoribosylamine; Aminoimidazole ribotide; Adenosine tetraphosphate; Inosine 5'-tetraphosphate; N6-(1,2-Dicarboxyethyl)-AMP; 5'-Phosphoribosylglycinamide; 5-Amino-4-imidazolecarboxyamide; 5'-Phosphoribosyl-N-formylglycinamide; P1,P4-Bis(5'-xanthosyl) tetraphosphate; Guanosine 3'-diphosphate 5'-triphosphate; 2-(Formamido)-N1-(5'-phosphoribosyl)acetamidine; 1-(5'-Phosphoribosyl)-5-amino-4-imidazolecarboxamide; 1-(5'-Phosphoribosyl)-5-formamido-4-imidazolecarboxamide; 1-(5-Phospho-D-ribosyl)-5-amino-4-imidazolecarboxylate; 1-(5'-Phosphoribosyl)-5-amino-4-(N-succinocarboxamide)-imidazole; 5-Aminoimidazole; Deoxyinosine; Urate-3-ribonucleoside; 5-Ureido-4-imidazole carboxylate; 5-Amino-4-imidazole carboxylate; Acetyl adenylate; Guanosine 3'-phosphate; 2',3'-Cyclic GMP; Imidazolone; 2'-Deoxyinosine 5'-phosphate; P1,P3-Bis(5'-adenosyl) triphosphate; 5'-Benzoylphosphoadenosine; 5'-Butyrylphosphoinosine; 5-Hydroxyisourate; 5-Hydroxy-2-oxo-4-ureido-2,5-dihydro-1H-imidazole-5-carboxylate; 5-Carboxyamino-1-(5-phospho-D-ribosyl)imidazole; N6-Succino-2-amino-2'-deoxyadenylate; dZMP; dZDP; dZTP; 8-Hydroxyadenine; 2,8-Dihydroxyadenine

Modules complete in this genome
- De novo purine biosynthesis, PRPP + glutamine => IMP (M00048)
- Adenine ribonucleotide biosynthesis, IMP => ADP,ATP (M00049)
- Guanine ribonucleotide biosynthesis, IMP => GDP,GTP (M00050)
- Deoxyribonucleotide biosynthesis, ADP/GDP/CDP/UDP => dATP/dGTP/dCTP/dUTP (M00053)
- PRPP biosynthesis, ribose-5P => PRPP (M00005)

Related pathways
- Pentose phosphate pathway; Arginine biosynthesis; Alanine, aspartate and glutamate metabolism; Glycine, serine and threonine metabolism; Histidine metabolism; Glyoxylate and dicarboxylate metabolism; Thiamine metabolism; Riboflavin metabolism; Folate biosynthesis
